AMP biosynthesis via de novo pathway in Agrobacterium tumefaciens str. B6

Class: Purine metabolism. Proteins placed by automatic annotation (unreviewed entries).

Sub-pathway: AMP from IMP
Step 1 of 2: adenylosuccinate synthase (EC 6.3.4.4). Genes: purA (AGR4A_Cc260030, A0A822UYB1)
  IMP + L-aspartate + GTP = N(6)-(1,2-dicarboxyethyl)-AMP + GDP + phosphate + 2 H(+) [RHEA:15753]
Step 2 of 2: adenylosuccinate lyase (EC 4.3.2.2). Genes: purB (AGR4A_Cc190117, A0A822UYH3)
  (2S)-2-[5-amino-1-(5-phospho-beta-D-ribosyl)imidazole-4-carboxamido]succinate = 5-amino-1-(5-phospho-beta-D-ribosyl)imidazole-4-carboxamide + fumarate [RHEA:23920]
  N(6)-(1,2-dicarboxyethyl)-AMP = fumarate + AMP [RHEA:16853]
